Pathway: Mismatch repair - Methanolobus sediminis
KEGG pathway mseb03430
Organism: Methanolobus sediminis (Prokaryotes > Archaea > Methanobacteriota > Methanolobus)
Projected from a reference pathway through KEGG orthologs, so not all of it need apply to this organism.
Class: Genetic Information Processing > Replication and repair

DNA mismatch repair (MMR) is a highly conserved biological pathway that plays a key role in maintaining genomic stability. MMR corrects DNA mismatches generated during DNA replication, thereby preventing mutations from becoming permanent in dividing cells. MMR also suppresses homologous recombination and was recently shown to play a role in DNA damage signaling. Defects in MMR are associated with genome-wide instability, predisposition to certain types of cancer including HNPCC, resistance to certain chemotherapeutic agents, and abnormalities in meiosis and sterility in mammalian systems. The Escherichia coli MMR pathway has been extensively studied and is well characterized. In E. coli, the mismatch-activated MutS-MutL-ATP complex licenses MutH to incise the nearest unmethylated GATC sequence. UvrD and an exonuclease generate a gap. This gap is filled by pol III and DNA ligase. The GATC sites are then methylated by Dam. Several human MMR proteins have been identified based on their homology to E. coli MMR proteins. These include human homologs of MutS and MutL. Although E. coli MutS and MutL proteins are homodimers, human MutS and MutL homologs are heterodimers. The role of hemimethylated dGATC sites as a signal for strand discrimination is not conserved from E. coli to human. Human MMR is presumed to be nick-directed in vivo, and is thought to discriminate daughter and template strands using a strand-specific nick.

Genes:
- mutS (RE474_07795): DNA mismatch repair protein MutS [K03555]
- RE474_07390: helix-hairpin-helix domain-containing protein [K07456]
- mutL (RE474_07805): DNA mismatch repair endonuclease MutL [K03572]
- xseA (RE474_03440): exodeoxyribonuclease VII large subunit [K03601; EC 3.1.11.6]
- RE474_03435: exodeoxyribonuclease VII small subunit [K03602; EC 3.1.11.6]
- RE474_08720: DHH family phosphoesterase [K07462; EC 3.1.-.-]
- RE474_10635: DHH family phosphoesterase [K07462; EC 3.1.-.-]
- RE474_12420: DHHA1 domain-containing protein [K07462; EC 3.1.-.-]
- pcn (RE474_09270): proliferating cell nuclear antigen (pcna) [K04802]
- RE474_06985: OB-fold nucleic acid binding domain-containing protein [K07466]
- RE474_01875: ATP-dependent DNA ligase [K10747; EC 6.5.1.1, 6.5.1.6, 6.5.1.7]
